Organism: Triticum aestivum
Source: MapMan bin assignment (PLAZA 5.0)

Genes assigned to this bin (5):
- LOC123191140 (3-isopropylmalate dehydrogenase 2, chloroplastic)
- LOC123064221 (3-isopropylmalate dehydrogenase 2, chloroplastic)
- LOC123055314 (3-isopropylmalate dehydrogenase 2, chloroplastic)
- LOC123047518 (3-isopropylmalate dehydrogenase 2, chloroplastic)
- LOC123073544 (3-isopropylmalate dehydrogenase 2, chloroplastic-like)

MapMan bin: Clade-specific metabolism > Brassicaceae > glucosinolate biosynthesis > methylthioalkylmalate dehydrogenase (IPMDH)
Identifier: 30.1.1.4
Parent bin: Clade-specific metabolism > Brassicaceae > glucosinolate biosynthesis
